MapMan bin: Cytoskeleton organisation > microfilament network > myosin microfilament-based motor protein activities > myosin adaptor protein (MadA)
Species: Ananas comosus
Database: MapMan bin assignment (PLAZA 5.0)
Identifier: 20.2.4.4
Parent bin: Cytoskeleton organisation > microfilament network > myosin microfilament-based motor protein activities

Genes assigned to this bin (5):
LOC109708850, LOC109728113, Aco007139, Aco010393, LOC109719115
